# RNA processing > RNA surveillance > mRNA deadenylation-dependent decay > XRN4-exoribonuclease cofactor (LARP1)

Organism: Saccharum spontaneum
Source: MapMan bin assignment (PLAZA 5.0)

Genes assigned to this bin (3):
- Sspon.03G0034440-2D
- Sspon.03G0034440-1B
- Sspon.03G0034440-1P

Identifier: 16.4.2.4
Parent bin: RNA processing > RNA surveillance > mRNA deadenylation-dependent decay
